A KEGG organism pathway
Organism: Streptomyces okerensis (Prokaryotes > Bacteria > Actinomycetota > Streptomyces)
Projected from a reference pathway through KEGG orthologs, so not all of it need apply to this organism.
Only part of this genome's gene assignments is listed here.

## Reactions
  4-Aminobutanoate <=> Succinate semialdehyde. 4-Aminobutanoate + 2-Oxoglutarate <=> Succinate semialdehyde + L-Glutamate (R01648, EC 2.6.1.19). Catalysed by 4-aminobutyrate aminotransferase / (S)-3-amino-2-methylpropionate transaminase / 5-aminovalerate transaminase: gabT (ACE1N8_26150).
  L-Glutamate <=> Ammonia + 2-Oxoglutarate. L-Glutamate + NADP+ + H2O <=> 2-Oxoglutarate + Ammonia + NADPH + H+ (R00248, EC 1.4.1.13, 1.4.1.4). Catalysed by glutamate dehydrogenase (NADP+): gdhA (ACE1N8_20955); glutamate synthase (NADPH) large chain: gltB (ACE1N8_08785).
  L-Glutamine + 2-Oxoglutarate => L-Glutamate. 2 L-Glutamate + NADP+ <=> L-Glutamine + 2-Oxoglutarate + NADPH + H+ (R00114, EC 1.4.1.13). Catalysed by glutamate synthase (NADPH) large chain: gltB.
  L-Glutamine => Ammonia + L-Glutamate. L-Glutamine + H2O <=> L-Glutamate + Ammonia (R00256, EC 3.5.1.2, 6.3.5.5). Catalysed by carbamoyl-phosphate synthase large subunit: carB (ACE1N8_05865); carbamoyl-phosphate synthase small subunit: carA (ACE1N8_05870); phosphoribosylformylglycinamidine synthase subunit PurQ / glutaminase: purQ (ACE1N8_16725).
  L-Glutamine => Carbamoyl phosphate. 2 ATP + L-Glutamine + HCO3- + H2O <=> 2 ADP + Orthophosphate + L-Glutamate + Carbamoyl phosphate (R00575, EC 6.3.5.5). Catalysed by carbamoyl-phosphate synthase large subunit: carB; carbamoyl-phosphate synthase small subunit: carA.
  L-Glutamine => D-Glucosamine 6-phosphate. L-Glutamine + D-Fructose 6-phosphate <=> L-Glutamate + D-Glucosamine 6-phosphate (R00768, EC 2.6.1.16). Catalysed by glutamine---fructose-6-phosphate transaminase (isomerizing): glmS (ACE1N8_12915), glmS (ACE1N8_21185).
  L-Glutamine => 5-Phosphoribosylamine. 5-Phosphoribosylamine + Diphosphate + L-Glutamate <=> L-Glutamine + 5-Phospho-alpha-D-ribose 1-diphosphate + H2O (R01072, EC 2.4.2.14). Catalysed by amidophosphoribosyltransferase: purF (ACE1N8_16695).
  L-Alanine <=> Pyruvate. L-Alanine + 2-Oxoglutarate <=> Pyruvate + L-Glutamate (R00258, EC 2.6.1.2). Catalysed by alanine-synthesizing transaminase: ACE1N8_22395.
  Pyruvate => L-Alanine. L-Alanine + NAD+ + H2O <=> Pyruvate + Ammonia + NADH + H+ (R00396, EC 1.4.1.1). Catalysed by alanine dehydrogenase: ald (ACE1N8_07345).
  L-Aspartate <=> L-Asparagine. ATP + L-Aspartate + L-Glutamine + H2O <=> AMP + Diphosphate + L-Asparagine + L-Glutamate (R00578, EC 6.3.5.4). Catalysed by asparagine synthase (glutamine-hydrolysing): asnB (ACE1N8_27465).
  N6-(1,2-Dicarboxyethyl)-AMP => Fumarate. N6-(1,2-Dicarboxyethyl)-AMP <=> Fumarate + AMP (R01083, EC 4.3.2.2). Catalysed by adenylosuccinate lyase: purB (ACE1N8_04980).
  N-(L-Arginino)succinate => Fumarate. N-(L-Arginino)succinate <=> Fumarate + L-Arginine (R01086, EC 4.3.2.1). Catalysed by argininosuccinate lyase: argH (ACE1N8_06330).

Name of this pathway: Alanine, aspartate and glutamate metabolism - Streptomyces okerensis
KEGG pathway soke00250
Class: Metabolism > Amino acid metabolism
